# Glyoxylate and dicarboxylate metabolism - Flavobacterium bizetiae
KEGG pathway fbi00630
Organism: Flavobacterium bizetiae (Prokaryotes > Bacteria > Bacteroidota > Flavobacterium)
Genes are placed on KEGG's reference pathway by orthology. The organism may not use every step.
Class: Metabolism > Carbohydrate metabolism

[Glyoxylate cycle (module M00012, complete in this genome)]
(1) Acetyl-CoA + Oxaloacetate <=> Citrate. Citrate + CoA <=> Acetyl-CoA + H2O + Oxaloacetate (R00351, EC 2.3.3.1). Catalysed by citrate synthase: L0669_01845.
(2) Citrate <=> cis-Aconitate. Citrate <=> cis-Aconitate + H2O (R01325, EC 4.2.1.3). Catalysed by aconitate hydratase: L0669_10295; aconitate hydratase 2 / 2-methylisocitrate dehydratase: L0669_10290.
(3) cis-Aconitate <=> Isocitrate. Isocitrate <=> cis-Aconitate + H2O (R01900, EC 4.2.1.3). Catalysed by aconitate hydratase: L0669_10295; aconitate hydratase 2 / 2-methylisocitrate dehydratase: L0669_10290.
(4) Isocitrate => Glyoxylate. Isocitrate <=> Succinate + Glyoxylate (R00479, EC 4.1.3.1). Catalysed by isocitrate/methylisocitrate lyase: aceA (L0669_09025).
(5) Acetyl-CoA + Glyoxylate <=> (S)-Malate. (S)-Malate + CoA <=> Acetyl-CoA + H2O + Glyoxylate (R00472, EC 2.3.3.9). Catalysed by malate synthase: aceB (L0669_09020).
(6) (S)-Malate <=> Oxaloacetate. (S)-Malate + NAD+ <=> Oxaloacetate + NADH + H+ (R00342, EC 1.1.1.37). Catalysed by malate dehydrogenase: mdh (L0669_11590).

[Propanoyl-CoA metabolism, propanoyl-CoA => succinyl-CoA (module M00741, partly present)]
(1) Propanoyl-CoA => (S)-Methylmalonyl-CoA. Reaction R01859. No gene is listed for this step.
(2) (S)-Methylmalonyl-CoA => (R)-Methylmalonyl-CoA. (R)-Methylmalonyl-CoA <=> (S)-Methylmalonyl-CoA (R02765, EC 5.1.99.1). Catalysed by methylmalonyl-CoA/ethylmalonyl-CoA epimerase: mce (L0669_03310).
(3) (R)-Methylmalonyl-CoA <=> Succinyl-CoA (R00833, EC 5.4.99.2). Catalysed by methylmalonyl-CoA mutase: L0669_00045, scpA (L0669_00050).

[Further reactions]
- Acetyl-CoA => Acetoacetyl-CoA. 2 Acetyl-CoA <=> CoA + Acetoacetyl-CoA (R00238, EC 2.3.1.9). Catalysed by acetyl-CoA C-acetyltransferase: L0669_14830, L0669_20740.
- (2S)-Ethylmalonyl-CoA <=> (2R)-Ethylmalonyl-CoA (R09979, EC 5.1.99.1). Catalysed by methylmalonyl-CoA/ethylmalonyl-CoA epimerase: mce.
- 2-Phosphoglycolate => Glycolate. 2-Phosphoglycolate + H2O <=> Glycolate + Orthophosphate (R01334, EC 3.1.3.18). Catalysed by phosphoglycolate phosphatase: L0669_07180.
- Hydrogen peroxide => Oxygen. 2 Hydrogen peroxide <=> Oxygen + 2 H2O (R00009, EC 1.11.1.6). Catalysed by catalase: L0669_11840, L0669_18490.
- Glycine => L-Serine. 5,10-Methylenetetrahydrofolate + Glycine + H2O <=> Tetrahydrofolate + L-Serine (R00945, EC 2.1.2.1). Catalysed by glycine hydroxymethyltransferase: L0669_14300.
- Glycine => Ammonia. Glycine + Tetrahydrofolate + NAD+ <=> 5,10-Methylenetetrahydrofolate + Ammonia + CO2 + NADH + H+ (R01221, EC 1.4.1.27). Catalysed by glycine cleavage system P protein (glycine dehydrogenase): gcvP (L0669_02235); dihydrolipoyl dehydrogenase: lpdA (L0669_10855), lpdA (L0669_14425), lpdA (L0669_21135); glycine cleavage system T protein (aminomethyltransferase): gcvT (L0669_13295); glycine cleavage system H protein: gcvH (L0669_08580).
- L-Glutamate => L-Glutamine. ATP + L-Glutamate + Ammonia <=> ADP + Orthophosphate + L-Glutamine (R00253, EC 6.3.1.2). Catalysed by glutamine synthetase: L0669_11960, L0669_11965.
- Acetate => Acetyl-CoA. ATP + Acetate + CoA <=> AMP + Diphosphate + Acetyl-CoA (R00235, EC 6.2.1.1). Catalysed by acetyl-CoA synthetase: acs (L0669_16550).
- 4-Hydroxy-2-oxoglutarate <=> Pyruvate + Glyoxylate (R00470, EC 4.1.3.42). Catalysed by 2-dehydro-3-deoxyphosphogluconate aldolase / (4S)-4-hydroxy-2-oxoglutarate aldolase: L0669_03360, L0669_18610, L0669_19145.
- N-Formylderivatives => Formate. 10-Formyltetrahydrofolate + H2O <=> Formate + Tetrahydrofolate (R00944, EC 3.5.1.10). Catalysed by formyltetrahydrofolate deformylase: purU (L0669_11845).

[Modules complete in this genome]
- Glyoxylate cycle (M00012)
- Glycine cleavage system (M00621)
